Protein lipoylation via exogenous pathway in Jeotgalibacillus campisalis

Class: Protein modification. Proteins placed by automatic annotation (unreviewed entries).

Sub-pathway: protein N(6)-(lipoyl)lysine from lipoate
Step 1 of 2: lipoate--protein ligase (EC 6.3.1.20). Genes: KR50_15130 (A0A0C2VSD8)
  L-lysyl-[lipoyl-carrier protein] + (R)-lipoate + ATP = N(6)-[(R)-lipoyl]-L-lysyl-[lipoyl-carrier protein] + AMP + diphosphate + H(+) [RHEA:49288]
